Organism: Cellulosilyticum lentocellum DSM 5427. Proteins placed by automatic annotation (unreviewed entries).

Sub-pathway: N(2)-acetyl-L-ornithine from L-glutamate
Step 1 of 4: amino-acid N-acetyltransferase (EC 2.3.1.1); glutamate N-acetyltransferase (EC 2.3.1.35). Genes: argJ (Clole_1391, F2JI89)
  L-glutamate + acetyl-CoA = N-acetyl-L-glutamate + CoA + H(+) [RHEA:24292]
  N(2)-acetyl-L-ornithine + L-glutamate = N-acetyl-L-glutamate + L-ornithine [RHEA:15349]
Step 2 of 4: acetylglutamate kinase (EC 2.7.2.8). Genes: argB (Clole_1392, F2JI90)
  N-acetyl-L-glutamate + ATP = N-acetyl-L-glutamyl 5-phosphate + ADP [RHEA:14629]
Step 3 of 4: N-acetyl-gamma-glutamyl-phosphate reductase (EC 1.2.1.38). Genes: argC (Clole_3850, F2JJD5)
  N-acetyl-L-glutamate 5-semialdehyde + phosphate + NADP(+) = N-acetyl-L-glutamyl 5-phosphate + NADPH + H(+) [RHEA:21588]
Step 4 of 4: acetylornithine transaminase (EC 2.6.1.11). Genes: argD (Clole_1393, F2JI91)
  N(2)-acetyl-L-ornithine + 2-oxoglutarate = N-acetyl-L-glutamate 5-semialdehyde + L-glutamate [RHEA:18049]

Sub-pathway: carbamoyl phosphate from bicarbonate
Step 1 of 1: carbamoyl-phosphate synthase (glutamine-hydrolyzing) (EC 6.3.5.5). Genes: carA (Clole_1814, F2JN83)
  hydrogencarbonate + L-glutamine + 2 ATP + H2O = carbamoyl phosphate + L-glutamate + 2 ADP + phosphate + 2 H(+) [RHEA:18633]
  L-glutamine + H2O = L-glutamate + NH4(+) [RHEA:15889]
Step 1 of 1: carbamoyl-phosphate synthase (glutamine-hydrolyzing) (EC 6.3.5.5); carbamoyl-phosphate synthase (ammonia) (EC 6.3.4.16). Genes: carB (Clole_1815, F2JN84)
  hydrogencarbonate + L-glutamine + 2 ATP + H2O = carbamoyl phosphate + L-glutamate + 2 ADP + phosphate + 2 H(+) [RHEA:18633]
  hydrogencarbonate + NH4(+) + 2 ATP = carbamoyl phosphate + 2 ADP + phosphate + 2 H(+) [RHEA:18029]

Sub-pathway: L-arginine from L-ornithine and carbamoyl phosphate
Step 2 of 3: argininosuccinate synthase (EC 6.3.4.5). Genes: argG (Clole_2472, F2JGT6)
  L-citrulline + L-aspartate + ATP = 2-(N(omega)-L-arginino)succinate + AMP + diphosphate + H(+) [RHEA:10932]
Step 3 of 3: argininosuccinate lyase (EC 4.3.2.1). Genes: argH (Clole_2473, F2JGT7)
  2-(N(omega)-L-arginino)succinate = fumarate + L-arginine [RHEA:24020]

Not placed at a step:
Other members. Genes: argR (Clole_1753, F2JMF9)

Pathway: L-arginine biosynthesis (amino-acid biosynthesis) in Cellulosilyticum lentocellum DSM 5427.
